# PPP1R1A
Organism: Homo sapiens

Predicted complexes listed under this subunit:
PPP1R1A, SPEM1 [hu.MAP, hu.MAP3]